A KEGG organism pathway
Organism: Thermodesulfobacterium sp. TA1 (Prokaryotes > Bacteria > Thermodesulfobacteriota > Thermodesulfobacterium)
Projected from a reference pathway through KEGG orthologs, so not all of it need apply to this organism.

Reaction sequence 1
(1) Phosphatidate => CDP-diacylglycerol. CTP + Phosphatidate <=> Diphosphate + CDP-diacylglycerol (R01799, EC 2.7.7.41). Catalysed by phosphatidate cytidylyltransferase: F1847_02740.
(2) CDP-diacylglycerol => Phosphatidylserine. CDP-diacylglycerol + L-Serine <=> CMP + Phosphatidylserine (R01800, EC 2.7.8.8). Catalysed by CDP-diacylglycerol---serine O-phosphatidyltransferase: pssA (F1847_02195).
(3) Phosphatidylserine => Phosphatidylethanolamine. Phosphatidylserine <=> Phosphatidylethanolamine + CO2 (R02055, EC 4.1.1.65). Catalysed by phosphatidylserine decarboxylase: F1847_02190.

Further reactions
* sn-Glycerol 3-phosphate <=> Glycerone phosphate. sn-Glycerol 3-phosphate + NAD+ <=> Glycerone phosphate + NADH + H+ (R00842, EC 1.1.1.94). Catalysed by glycerol-3-phosphate dehydrogenase (NAD(P)+): F1847_03370.
* 1-Acyl-sn-glycerol 3-phosphate => Phosphatidate. Phosphatidate + CoA <=> 1-Acyl-sn-glycerol 3-phosphate + Acyl-CoA (R02241, EC 2.3.1.51). Catalysed by 1-acyl-sn-glycerol-3-phosphate acyltransferase: F1847_08110.
* sn-Glycerol 3-phosphate <=> Glycerone phosphate. sn-Glycerol 3-phosphate + NADP+ <=> Glycerone phosphate + NADPH + H+ (R00844, EC 1.1.1.94). Catalysed by glycerol-3-phosphate dehydrogenase (NAD(P)+): F1847_03370.
* sn-Glycerol 3-phosphate => 1-Acyl-sn-glycerol 3-phosphate. Acyl phosphate + sn-Glycerol 3-phosphate <=> 1-Acyl-sn-glycerol 3-phosphate + Orthophosphate (R12241, EC 2.3.1.275). Catalysed by acyl phosphate:glycerol-3-phosphate acyltransferase: plsY (F1847_05850).
* 2-Acyl-sn-glycero-3-phosphoethanolamine => Phosphatidylethanolamine. Acyl-[acyl-carrier protein] + 2-Acyl-sn-glycero-3-phosphoethanolamine <=> Acyl-carrier protein + Phosphatidylethanolamine (R04864, EC 2.3.1.40). Catalysed by acyl-[acyl-carrier-protein]-phospholipid O-acyltransferase / long-chain-fatty-acid--[acyl-carrier-protein] ligase: F1847_03525.
* CDP-diacylglycerol + Phosphatidylglycerol => Cardiolipin. Phosphatidylglycerol + CDP-diacylglycerol <=> Cardiolipin + CMP (R02030, EC 2.7.8.41). Catalysed by cardiolipin synthase (CMP-forming): pgsA (F1847_06005), F1847_09020.

Other genes on the map
* F1847_03345: phosphatidylglycerophosphatase

This pathway is Glycerophospholipid metabolism - Thermodesulfobacterium sp. TA1.
KEGG pathway thet00564
Class: Metabolism > Lipid metabolism

Modules complete in this genome
* Phosphatidylethanolamine (PE) biosynthesis, PA => PS => PE (M00093)
